Acetyl-CoA biosynthesis in Pseudomonas knackmussii B13

Class: Metabolic intermediate biosynthesis. Proteins placed by automatic annotation (unreviewed entries).

Sub-pathway: acetyl-CoA from acetate
Step 1 of 2: acetate kinase (EC 2.7.2.1). Genes: ackA (PKB_4641, A0A024HLP0)
  acetate + ATP = acetyl phosphate + ADP [RHEA:11352]
Step 2 of 2: phosphate acetyltransferase (EC 2.3.1.8). Genes: pta (PKB_4642, A0A024HM57)
  acetyl-CoA + phosphate = acetyl phosphate + CoA [RHEA:19521]
